# Faslg
Organism: Mus musculus (translated from human by orthology)
Evidence: text mining, prediction, high-throughput screens or automatic expansion of pathway diagrams; not curated as such by hand
Identifier: P41047
Protein name: Tumor necrosis factor ligand superfamily member 6

Text-mined or predicted regulation:
- Nfatc1 induces transcription of Faslg [ExTRI, GEREDB; PMID 11994444, 14749367, 17712479, 18547442]
- Ahr induces transcription of Faslg [ExTRI, GEREDB; PMID 15550680, 15972635, 16399633]
- Gata6 (Transcription factor GATA-6) induces transcription of Faslg [ExTRI; PMID 19628789, 23806367]
- Hsf1 (Heat shock factor protein 1) induces transcription of Faslg [ExTRI; PMID 15611244, 20150914]
- Ar (Androgen receptor) induces transcription of Faslg [ExTRI; PMID 12482965]
- Elf4 (ETS-related transcription factor Elf-4) induces transcription of Faslg [ExTRI; PMID 15051477]
- Esr1 (Estrogen receptor) induces transcription of Faslg [ExTRI, PAZAR, DoRothEA confidence D; PMID 22888145]
- Esr2 (Estrogen receptor beta) induces transcription of Faslg [GEREDB; PMID 16216906]
- Foxa1 (Hepatocyte nuclear factor 3-alpha) regulates transcription of Faslg [PAZAR, DoRothEA confidence D; PMID 21572391]
- Hbp1 induces transcription of Faslg [TFactS, DoRothEA confidence D; PMID 16179914]
- Mta1 (Metastasis-associated protein MTA1) induces transcription of Faslg [ExTRI; PMID 24120950]
- Mycn (N-myc proto-oncogene protein) induces transcription of Faslg [GEREDB; PMID 10050884]
- Nfatc2 (Nuclear factor of activated T-cells, cytoplasmic 2) induces transcription of Faslg [ExTRI; PMID 9712859]
- Nfatc3 induces transcription of Faslg [ExTRI; PMID 9712859]
- Sp3 (Transcription factor Sp3) induces transcription of Faslg [ExTRI; PMID 10075666]
- Spi1 (Transcription factor PU.1) induces transcription of Faslg [ExTRI; PMID 11970950]
- Ssrp1 (FACT complex subunit SSRP1) induces transcription of Faslg [ExTRI; PMID 15160330]
- Stat1 induces transcription of Faslg [GEREDB, PAZAR, DoRothEA confidence D; PMID 11309387]
- Wt1 induces transcription of Faslg [ExTRI; PMID 23832418]
- Ybx1 (Y-box-binding protein 1) induces transcription of Faslg [ExTRI; PMID 15550680]
- Transcription factors without a cited paper, each regulates transcription of Faslg: Cebpa, Ctcf, Gata2, Gata3, Mitf, Prdm14, Runx1, Sox2, Tal1, Tfap2c [PAZAR, DoRothEA confidence D]; Myb, Stat5b, Tbx21 [ReMap, DoRothEA confidence D]; Tcf4 [IntAct, DoRothEA confidence D]